Organism: Actinocrispum wychmicini. Proteins placed by automatic annotation (unreviewed entries).

Sub-pathway: 7,8-diaminononanoate from 8-amino-7-oxononanoate (SAM route)
Step 1 of 1: adenosylmethionine--8-amino-7-oxononanoate transaminase (EC 2.6.1.62). Genes: bioA (EV192_106111, A0A4R2JI38)
  (8S)-8-amino-7-oxononanoate + S-adenosyl-L-methionine = S-adenosyl-4-methylsulfanyl-2-oxobutanoate + (7R,8S)-7,8-diammoniononanoate [RHEA:16861]

Sub-pathway: biotin from 7,8-diaminononanoate
Step 1 of 2: dethiobiotin synthase (EC 6.3.3.3). Genes: bioD (EV192_106104, A0A4R2JAZ1)
  (7R,8S)-7,8-diammoniononanoate + CO2 + ATP = (4R,5S)-dethiobiotin + ADP + phosphate + 3 H(+) [RHEA:15805]
Step 2 of 2: biotin synthase (EC 2.8.1.6). Genes: bioB (EV192_106101, A0A4R2JI30)
  (4R,5S)-dethiobiotin + (sulfur carrier)-SH + 2 reduced [2Fe-2S]-[ferredoxin] + 2 S-adenosyl-L-methionine = (sulfur carrier)-H + biotin + 2 5'-deoxyadenosine + 2 L-methionine + 2 oxidized [2Fe-2S]-[ferredoxin] [RHEA:22060]

Pathway: biotin biosynthesis (cofactor biosynthesis) in Actinocrispum wychmicini.
